# RNA degradation - Nematolebias whitei (Rio pearlfish)
KEGG pathway nwh03018
Organism: Nematolebias whitei (Rio pearlfish) (Eukaryotes > Animals > Fishes > other Teleostei)
Projected from a reference pathway through KEGG orthologs, so not all of it need apply to this organism.
Class: Genetic Information Processing > Folding, sorting and degradation

The correct processing, quality control and turnover of cellular RNA molecules are critical to many aspects in the expression of genetic information. In eukaryotes, two major pathways of mRNA decay exist and both pathways are initiated by poly(A) shortening of the mRNA. In the 5' to 3' pathway, this is followed by decapping which then permits the 5' to 3' exonucleolytic degradation of transcripts. In the 3' to 5' pathway, the exosome, a large multisubunit complex, plays a key role. The exosome exists in archaeal cells, too. In bacteria, endoribonuclease E, a key enzyme involved in RNA decay and processing, organizes a protein complex called degradosome. RNase E or R interacts with the phosphate-dependent exoribonuclease polynucleotide phosphorylase, DEAD-box helicases, and additional factors in the RNA-degrading complex.

## Interactions and regulation (reference wiring, genes placed by orthology)
* pan2 binds pan3.
* pabpc4 group (pabpc4, 119409559 [PABPC], 119416761 [PABPC], 119425870 [PABPC]) binds btg4 group (btg4, btg3, tob1a, btg1, si:dkey-79d12.5, 119422122 [TOB], 119424234 [TOB]).
* pabpc4 group activates pan3 by binding.
* pabpc4 group activates cnot7/cnot8.

## Genes
* pfkmb (119412568): phosphofructokinase, muscle b [K00850; EC 2.7.1.11]
* 119415257: ATP-dependent 6-phosphofructokinase, platelet type isoform X1 [K00850; EC 2.7.1.11]
* pfkma (119416994): phosphofructokinase, muscle a [K00850; EC 2.7.1.11]
* pfkla (119419576): ATP-dependent 6-phosphofructokinase, liver type [K00850; EC 2.7.1.11]
* 119419535: polyribonucleotide nucleotidyltransferase 1, mitochondrial [K00962; EC 2.7.7.8]
* parn (119423149): poly(A)-specific ribonuclease PARN [K01148; EC 3.1.13.4]
* 119409341: gamma-enolase [K01689; EC 4.2.1.11]
* eno3 (119410290): beta-enolase [K01689; EC 4.2.1.11]
* 119412462: enolase [K01689; EC 4.2.1.11]
* eno1a (119417647): enolase 1a, (alpha) isoform X1 [K01689; EC 4.2.1.11]
* eno2 (119425392): gamma-enolase [K01689; EC 4.2.1.11]
* 119410175: terminal nucleotidyltransferase 4A [K03514; EC 2.7.7.19]
* tent4a (119425795): terminal nucleotidyltransferase 4A [K03514; EC 2.7.7.19]
* tent4b (119430142): terminal nucleotidyltransferase 4B [K03514; EC 2.7.7.19]
* exosc9 (119422694): exosome complex component RRP45 [K03678]
* exosc2 (119425132): exosome complex component RRP4 [K03679]
* hspa9 (119408600): stress-70 protein, mitochondrial [K04043]
* hspd1 (119419467): 60 kDa heat shock protein, mitochondrial [K04077; EC 5.6.1.7]
* exosc1 (119422796): exosome complex component CSL4 [K07573]
* cnot4a (119416392): CCR4-NOT transcription complex subunit 4 [K10643; EC 2.3.2.27]
* exosc4 (119414554): exosome complex component RRP41 [K11600]
* pan2 (119417480): PAN2-PAN3 deadenylation complex catalytic subunit PAN2 [K12571; EC 3.1.13.4]
* pan3 (119426297): PAB-dependent poly(A)-specific ribonuclease subunit 3 [K12572]
* cnot3a (119409391): CCR4-NOT transcription complex subunit 3 [K12580]
* cnot3b (119426053): CCR4-NOT transcription complex subunit 3 [K12580]
* cnot7 (119409142): CCR4-NOT transcription complex subunit 7/8 [K12581]
* cnot8 (119419871): CCR4-NOT transcription complex subunit 7/8 [K12581]
* 119429281: m7GpppX diphosphatase [K12584; EC 3.6.1.59]
* dis3 (119412735): exosome complex exonuclease DIS3/RRP44 [K12585; EC 3.1.13.-]
* exosc8 (119420561): exosome complex component RRP43 [K12586]
* exosc6 (119415452): exosome complex component MTR3 [K12587]
* exosc7 (119425284): exosome complex component RRP42 [K12589]
* exosc5 (119411422): exosome complex component RRP46 [K12590]
* exosc10 (119417043): exosome complex exonuclease RRP6 [K12591; EC 3.1.13.-]
* c1d (119420845): exosome complex protein LRP1 [K12592]
* mphosph6 (119416138): M-phase phosphoprotein 6, animal type [K12593]
* zcchc7 (119407515): protein AIR1/2 [K12597]
* 119408963: protein AIR1/2 [K12597]
* mtrex (119424841): exosome RNA helicase MTR4 [K12598; EC 5.6.2.6]
* skic2 (119425403): helicase SKI2W [K12599; EC 5.6.2.6]
* skic3 (119413608): superkiller protein 3 [K12600]
* skic8 (119415394): WD repeat-containing protein 61 [K12602]
* 119408488: CCR4-NOT transcription complex subunit 6 [K12603; EC 3.1.13.4]
* cnot6l (119413797): CCR4-NOT transcription complex subunit 6-like [K12603; EC 3.1.13.4]
* cnot1 (119416096): CCR4-NOT transcription complex subunit 1 [K12604]
* cnot2 (119415594): CCR4-NOT transcription complex subunit 2 [K12605]
* 119428355: CCR4-NOT transcription complex subunit 2 [K12605]
* 119419006: CCR4-NOT transcription complex subunit 9 [K12606]
* cnot9 (119428718): CCR4-NOT transcription complex subunit 9 [K12606]
* cnot10 (119410279): CCR4-NOT transcription complex subunit 10 [K12607]
* dcp1a (119417688): mRNA-decapping enzyme 1A [K12610; EC 3.-.-.-]
* dcp1b (119428183): mRNA-decapping enzyme 1B [K12611; EC 3.-.-.-]
* dcp2 (119424482): m7GpppN-mRNA hydrolase [K12613; EC 3.6.1.62]
* ddx6 (119410738): probable ATP-dependent RNA helicase DDX6 [K12614; EC 5.6.2.7]
* 119425951: probable ATP-dependent RNA helicase ddx6 [K12614; EC 5.6.2.7]
* edc4 (119416151): enhancer of mRNA-decapping protein 4 [K12616]
* patl1 (119422726): DNA topoisomerase 2-associated protein PAT1 [K12617]
* xrn1 (119414468): 5'-3' exoribonuclease 1 [K12618; EC 3.1.13.-]
* xrn2 (119418705): 5'-3' exoribonuclease 2 [K12619; EC 3.1.13.-]
* lsm1 (119414042): U6 snRNA-associated Sm-like protein LSm1 [K12620]
* lsm2 (119408162): smx5 [K12621]
* lsm3 (119412713): snRNA-associated Sm-like protein LSm3 [K12622]
* lsm4 (119430544): U6 snRNA-associated Sm-like protein LSm4 [K12623]
* lsm5 (119426309): U6 snRNA-associated Sm-like protein LSm5 [K12624]
* lsm6 (119422476): U6 snRNA-associated Sm-like protein LSm6 [K12625]
* lsm7 (119407811): U6 snRNA-associated Sm-like protein LSm7 [K12626]
* lsm8 (119428017): LSM8 homolog, U6 small nuclear RNA associated [K12627]
* 119409559: polyadenylate-binding protein 1A [K13126]
* 119416761: embryonic polyadenylate-binding protein [K13126]
* 119425870: polyadenylate-binding protein 1A [K13126]
* pabpc4 (119427503): polyadenylate-binding protein 4 isoform X1 [K13126]
* dhx36 (119410896): ATP-dependent DNA\/RNA helicase DHX36 [K14442; EC 5.6.2.6]
* si:dkey-79d12.5 (119409478): protein Tob/BTG [K14443]
* btg4 (119419863): protein Tob/BTG [K14443]
* btg3 (119420219): protein Tob/BTG [K14443]
* tob1a (119421590): protein Tob/BTG [K14443]
* 119422122: protein Tob/BTG [K14443]
* 119424234: protein Tob/BTG [K14443]
* btg1 (119428262): protein Tob/BTG [K14443]
* zgc:103759 (119417186): U8 snoRNA-decapping enzyme [K16855; EC 3.6.1.62, 3.6.1.64]
